Organism: Ziziphus jujuba
Source: PlantRegMap
Method: promoter scan with the factor's binding motif, no further support

Genes with the motif in their promoter (405):
LOC107403409, LOC107403458, LOC107403921, LOC107404024, LOC107404062, LOC107404114, LOC107404177, LOC107404364, LOC107404382, LOC107404512, LOC107404559, LOC107404818, LOC107404946, LOC107404996, LOC107405119, LOC107405141, LOC107405147, LOC107405355, LOC107405371, LOC107405536, LOC107405542, LOC107405553, LOC107405716, LOC107405731, LOC107405732,
LOC107405761, LOC107405968, LOC107405998, LOC107406079, LOC107406112, LOC107406220, LOC107406243, LOC107406287, LOC107406290, LOC107406334, LOC107406432, LOC107406569, LOC107406641, LOC107406739, LOC107406771, LOC107407164, LOC107407313, LOC107407328, LOC107407430, LOC107407431, LOC107407456, LOC107407550, LOC107407653, LOC107407772, LOC107407782,
LOC107407845, LOC107407853, LOC107407911, LOC107407927, LOC107407957, LOC107408053, LOC107408062, LOC107408063, LOC107408072, LOC107408193, LOC107408278, LOC107408332, LOC107408506, LOC107408665, LOC107408811, LOC107409016, LOC107409370, LOC107409419, LOC107409540, LOC107409659, LOC107409922, LOC107410232, LOC107410356, LOC107410435, LOC107410528,
LOC107410562, LOC107410625, LOC107411020, LOC107411215, LOC107411239, LOC107411312, LOC107411377, LOC107411420, LOC107411460, LOC107411512, LOC107411562, LOC107411583, LOC107411730, LOC107411772, LOC107411784, LOC107411785, LOC107411793, LOC107411829, LOC107411838, LOC107411894, LOC107411901, LOC107412080, LOC107412304, LOC107412318, LOC107412320,
LOC107412325, LOC107412430, LOC107412552, LOC107412577, LOC107412911, LOC107412929, LOC107412960, LOC107413025, LOC107413058, LOC107413158, LOC107413212, LOC107413274, LOC107413289, LOC107413385, LOC107413481, LOC107413867, LOC107413929, LOC107414152, LOC107414278, LOC107414553, LOC107414554, LOC107414574, LOC107414675, LOC107414690, LOC107414697,
LOC107414815, LOC107414886, LOC107414888, LOC107414981, LOC107415023, LOC107415155, LOC107415251, LOC107415253, LOC107415345, LOC107415449, LOC107415477, LOC107415498, LOC107415510, LOC107415542, LOC107415543, LOC107415569, LOC107415586, LOC107415653, LOC107415685, LOC107415723, LOC107415809, LOC107415839, LOC107416005, LOC107416006, LOC107416048,
LOC107416211, LOC107416248, LOC107416273, LOC107416294, LOC107416300, LOC107416304, LOC107416308, LOC107416310, LOC107416431, LOC107416452, LOC107416607, LOC107416865, LOC107416973, LOC107417149, LOC107417382, LOC107417405, LOC107417419, LOC107417564, LOC107417567, LOC107417578, LOC107417643, LOC107417649, LOC107417696, LOC107417698, LOC107417705,
LOC107417767, LOC107417956, LOC107417986, LOC107418019, LOC107418050, LOC107418096, LOC107418184, LOC107418193, LOC107418217, LOC107418293, LOC107418343, LOC107418372, LOC107418375, LOC107418376, LOC107418442, LOC107418448, LOC107418523, LOC107418548, LOC107418557, LOC107418664, LOC107418694, LOC107418947, LOC107419014, LOC107419088, LOC107419096,
LOC107419140, LOC107419277, LOC107419404, LOC107419411, LOC107419461, LOC107419481, LOC107419522, LOC107419595, LOC107419596, LOC107419666, LOC107419699, LOC107419793, LOC107419842, LOC107419850, LOC107419970, LOC107420097, LOC107420201, LOC107420249, LOC107420308, LOC107420323, LOC107420347, LOC107420403, LOC107420600, LOC107420647, LOC107420685,
LOC107420696, LOC107420727, LOC107420954, LOC107420974, LOC107420987, LOC107421198, LOC107421337, LOC107421373, LOC107421397, LOC107421661, LOC107421820, LOC107422021, LOC107422119, LOC107422200, LOC107422250, LOC107422281, LOC107422313, LOC107422547, LOC107422618, LOC107422637, LOC107422704, LOC107422767, LOC107422792, LOC107422802, LOC107422839,
LOC107422881, LOC107422919, LOC107422928, LOC107423276, LOC107423320, LOC107423520, LOC107423527, LOC107423565, LOC107423682, LOC107423694, LOC107423890, LOC107423935, LOC107423980, LOC107423981, LOC107424108, LOC107424150, LOC107424227, LOC107424237, LOC107424473, LOC107424533, LOC107424548, LOC107424553, LOC107424568, LOC107424648, LOC107424673,
LOC107424702, LOC107424742, LOC107424746, LOC107424792, LOC107425102, LOC107425139, LOC107425149, LOC107425265, LOC107425301, LOC107425336, LOC107425341, LOC107425419, LOC107425444, LOC107425447, LOC107425519, LOC107425560, LOC107425645, LOC107425826, LOC107425854, LOC107425903, LOC107425918, LOC107426155, LOC107426228, LOC107426244, LOC107426520,
LOC107426546, LOC107426547, LOC107426795, LOC107426911, LOC107426947, LOC107427008, LOC107427073, LOC107427143, LOC107427435, LOC107427440, LOC107427510, LOC107427812, LOC107427896, LOC107428126, LOC107428128, LOC107428161, LOC107428432, LOC107428521, LOC107428551, LOC107428683, LOC107428716, LOC107428961, LOC107428967, LOC107429285, LOC107429299,
LOC107429306, LOC107429785, LOC107429829, LOC107430028, LOC107430153, LOC107430188, LOC107430225, LOC107430239, LOC107430311, LOC107430370, LOC107430372, LOC107430653, LOC107430796, LOC107430906, LOC107430966, LOC107431227, LOC107431392, LOC107431535, LOC107431586, LOC107431600, LOC107431694, LOC107431816, LOC107431889, LOC107431981, LOC107432121,
LOC107432148, LOC107432169, LOC107432180, LOC107432188, LOC107432253, LOC107432318, LOC107432457, LOC107432571, LOC107432859, LOC107432952, LOC107433218, LOC107433256, LOC107433283, LOC107433313, LOC107433346, LOC107433364, LOC107433921, LOC107433976, LOC107434123, LOC107434218, LOC107434323, LOC107434354, LOC107434424, LOC107434468, LOC107434629,
LOC107434743, LOC107434745, LOC107434760, LOC107434800, LOC107434811, LOC107434917, LOC107434918, LOC107434983, LOC107434992, LOC107435005, LOC107435259, LOC107435353, LOC107435358, LOC107435368, LOC107435465, LOC107435559, LOC107435575, LOC107435580, LOC107435611, LOC107435650, LOC107435655, LOC107435772, LOC107435833, LOC107435916, LOC107435962,
TRNAK-UUU, TRNAL-AAG, TRNAQ-UUG, TRNAR-CCG, TRNAV-AAC

Regulon: LOC107417400 targets
Product: transcription factor MYB80
